Organism: Yersinia ruckeri. Proteins placed by automatic annotation (unreviewed entries).

Sub-pathway: isopentenyl diphosphate from 1-deoxy-D-xylulose 5-phosphate
Step 1 of 6: 1-deoxy-D-xylulose-5-phosphate reductoisomerase (EC 1.1.1.267). Genes: dxr (NCTC10476_02869, A0A085U2Z1)
  2-C-methyl-D-erythritol 4-phosphate + NADP(+) = 1-deoxy-D-xylulose 5-phosphate + NADPH + H(+) [RHEA:13717]
Step 2 of 6: 2-C-methyl-D-erythritol 4-phosphate cytidylyltransferase (EC 2.7.7.60). Genes: ispD (NCTC10476_01382, A0A380QNG1)
  2-C-methyl-D-erythritol 4-phosphate + CTP + H(+) = 4-CDP-2-C-methyl-D-erythritol + diphosphate [RHEA:13429]
Step 3 of 6: 4-(cytidine 5'-diphospho)-2-C-methyl-D-erythritol kinase (EC 2.7.1.148). Genes: ispE (NCTC10476_00550, A0A085U8D2)
  4-CDP-2-C-methyl-D-erythritol + ATP = 4-CDP-2-C-methyl-D-erythritol 2-phosphate + ADP + H(+) [RHEA:18437]
Step 4 of 6: 2-C-methyl-D-erythritol 2,4-cyclodiphosphate synthase (EC 4.6.1.12). Genes: ispF (NCTC10476_01381, A0A085U399)
  4-CDP-2-C-methyl-D-erythritol 2-phosphate = 2-C-methyl-D-erythritol 2,4-cyclic diphosphate + CMP [RHEA:23864]
Step 5 of 6: (E)-4-hydroxy-3-methylbut-2-enyl-diphosphate synthase (flavodoxin) (EC 1.17.7.3). Genes: ispG (NCTC10476_03034, A0A085UAE1)
  (2E)-4-hydroxy-3-methylbut-2-enyl diphosphate + oxidized [flavodoxin] + H2O + 2 H(+) = 2-C-methyl-D-erythritol 2,4-cyclic diphosphate + reduced [flavodoxin] [RHEA:43604]
Step 6 of 6: 4-hydroxy-3-methylbut-2-enyl diphosphate reductase (EC 1.17.7.4). Genes: ispH (NCTC10476_01512, A0A0A5FUC0)
  dimethylallyl diphosphate + 2 oxidized [2Fe-2S]-[ferredoxin] + H2O = (2E)-4-hydroxy-3-methylbut-2-enyl diphosphate + 2 reduced [2Fe-2S]-[ferredoxin] + 2 H(+) [RHEA:24825]
  isopentenyl diphosphate + 2 oxidized [2Fe-2S]-[ferredoxin] + H2O = (2E)-4-hydroxy-3-methylbut-2-enyl diphosphate + 2 reduced [2Fe-2S]-[ferredoxin] + 2 H(+) [RHEA:24488]

Pathway: isopentenyl diphosphate biosynthesis via DXP pathway (isoprenoid biosynthesis) in Yersinia ruckeri.
